Hexose metabolism in Sphingomonas ginsenosidimutans

Class: Carbohydrate metabolism. Proteins placed by automatic annotation (unreviewed entries).

Member: aldose 1-epimerase (EC 5.1.3.3). Genes: COA17_00635 (A0A2A4HYQ9)
  alpha-D-glucose = beta-D-glucose [RHEA:10264]
